L-leucine degradation in Nyssa sinensis

Class: Amino-acid degradation. Proteins placed by automatic annotation (unreviewed entries).

Sub-pathway: (S)-3-hydroxy-3-methylglutaryl-CoA from 3-isovaleryl-CoA
Step 2 of 3: methylcrotonoyl-CoA carboxylase (EC 6.4.1.4). Genes: F0562_028681 (A0A5J5AYV1)
  3-methylbut-2-enoyl-CoA + hydrogencarbonate + ATP = 3-methyl-(2E)-glutaconyl-CoA + ADP + phosphate + H(+) [RHEA:13589]
